Terpenoid backbone biosynthesis - Calditerrivibrio nitroreducens
KEGG pathway cni00900
Organism: Calditerrivibrio nitroreducens (Prokaryotes > Bacteria > Deferribacterota > Calditerrivibrio)
The steps and any description are KEGG's general ones. This genome's genes are matched to them by orthology.
Class: Metabolism > Metabolism of terpenoids and polyketides

Terpenoids, also known as isoprenoids, are a large class of natural products consisting of isoprene (C5) units. There are two biosynthetic pathways, the mevalonate pathway and the non-mevalonate pathway or the MEP/DOXP pathway, for the terpenoid building blocks: isopentenyl diphosphate (IPP) and dimethylallyl diphosphate (DMAPP). The action of prenyltransferases then generates higher-order building blocks: geranyl diphosphate (GPP), farsenyl diphosphate (FPP), and geranylgeranyl diphosphate (GGPP), which are the precursors of monoterpenoids (C10), sesquiterpenoids (C15), and diterpenoids (C20), respectively. Condensation of these building blocks gives rise to the precursors of sterols (C30) and carotenoids (C40). The MEP/DOXP pathway is absent in higher animals and fungi, but in green plants the MEP/DOXP and mevalonate pathways co-exist in separate cellular compartments. The MEP/DOXP pathway, operating in the plastids, is responsible for the formation of essential oil monoterpenes and linalyl acetate, some sesquiterpenes, diterpenes, and carotenoids and phytol. The mevalonate pathway, operating in the cytosol, gives rise to triterpenes, sterols, and most sesquiterpenes.

[C5 isoprenoid biosynthesis, non-mevalonate pathway (module M00096, partly present)]
1) D-Glyceraldehyde 3-phosphate + Pyruvate <=> 1-Deoxy-D-xylulose 5-phosphate. Pyruvate + D-Glyceraldehyde 3-phosphate <=> 1-Deoxy-D-xylulose 5-phosphate + CO2 (R05636, EC 2.2.1.7). Catalysed by 1-deoxy-D-xylulose-5-phosphate synthase: Calni_0275.
2) 1-Deoxy-D-xylulose 5-phosphate => 2-C-Methyl-D-erythritol 4-phosphate. 2-C-Methyl-D-erythritol 4-phosphate + NADP+ <=> 1-Deoxy-D-xylulose 5-phosphate + NADPH + H+ (R05688, EC 1.1.1.267). Catalysed by 1-deoxy-D-xylulose-5-phosphate reductoisomerase: Calni_1999.
3) 2-C-Methyl-D-erythritol 4-phosphate => 4-(Cytidine 5'-diphospho)-2-C-methyl-D-erythritol. 2-C-Methyl-D-erythritol 4-phosphate + CTP <=> 4-(Cytidine 5'-diphospho)-2-C-methyl-D-erythritol + Diphosphate (R05633, EC 2.7.7.60). Catalysed by 2-C-methyl-D-erythritol 4-phosphate cytidylyltransferase: Calni_1095.
4) 4-(Cytidine 5'-diphospho)-2-C-methyl-D-erythritol => 2-Phospho-4-(cytidine 5'-diphospho)-2-C-methyl-D-erythritol. 4-(Cytidine 5'-diphospho)-2-C-methyl-D-erythritol + ATP <=> 2-Phospho-4-(cytidine 5'-diphospho)-2-C-methyl-D-erythritol + ADP (R05634, EC 2.7.1.148). Catalysed by 4-diphosphocytidyl-2-C-methyl-D-erythritol kinase: Calni_0238.
5) 2-Phospho-4-(cytidine 5'-diphospho)-2-C-methyl-D-erythritol => 2-C-Methyl-D-erythritol 2,4-cyclodiphosphate. 2-Phospho-4-(cytidine 5'-diphospho)-2-C-methyl-D-erythritol <=> 2-C-Methyl-D-erythritol 2,4-cyclodiphosphate + CMP (R05637, EC 4.6.1.12). Catalysed by 2-C-methyl-D-erythritol 2,4-cyclodiphosphate synthase: Calni_0748.
6) 2-C-Methyl-D-erythritol 2,4-cyclodiphosphate => 1-Hydroxy-2-methyl-2-butenyl 4-diphosphate. 2-C-Methyl-D-erythritol 2,4-cyclodiphosphate + 2 Reduced ferredoxin <=> 1-Hydroxy-2-methyl-2-butenyl 4-diphosphate + H2O + 2 Oxidized ferredoxin (R08689, EC 1.17.7.1). Catalysed by (E)-4-hydroxy-3-methylbut-2-enyl-diphosphate synthase: Calni_1131. Alternatively: 1-Hydroxy-2-methyl-2-butenyl 4-diphosphate + H2O + Oxidized flavodoxin <=> 2-C-Methyl-D-erythritol 2,4-cyclodiphosphate + Reduced flavodoxin (R10859, EC 1.17.7.3). Catalysed by (E)-4-hydroxy-3-methylbut-2-enyl-diphosphate synthase: Calni_1131.
7) 1-Hydroxy-2-methyl-2-butenyl 4-diphosphate => Isopentenyl diphosphate. 1-Hydroxy-2-methyl-2-butenyl 4-diphosphate + 2 Reduced ferredoxin + 2 H+ <=> Isopentenyl diphosphate + 2 Oxidized ferredoxin + H2O (R05884, EC 1.17.7.4). Catalysed by 4-hydroxy-3-methylbut-2-en-1-yl diphosphate reductase: Calni_0094.
8) Isopentenyl diphosphate <=> Dimethylallyl diphosphate. Reaction R01123. No gene is listed for this step.

[C10-C20 isoprenoid biosynthesis, bacteria (module M00364, partly present)]
1) Dimethylallyl diphosphate + Isopentenyl diphosphate => Geranyl diphosphate. Dimethylallyl diphosphate + Isopentenyl diphosphate <=> Diphosphate + Geranyl diphosphate (R01658, EC 2.5.1.1). Catalysed by geranylgeranyl diphosphate synthase, type II: Calni_0274.
2) Geranyl diphosphate + Isopentenyl diphosphate => trans,trans-Farnesyl diphosphate. Geranyl diphosphate + Isopentenyl diphosphate <=> Diphosphate + trans,trans-Farnesyl diphosphate (R02003, EC 2.5.1.10). Catalysed by geranylgeranyl diphosphate synthase, type II: Calni_0274.
3) trans,trans-Farnesyl diphosphate + Isopentenyl diphosphate => Geranylgeranyl diphosphate. trans,trans-Farnesyl diphosphate + Isopentenyl diphosphate <=> Diphosphate + Geranylgeranyl diphosphate (R02061, EC 2.5.1.29). Catalysed by geranylgeranyl diphosphate synthase, type II: Calni_0274.

[Further reactions]
  Acetyl-CoA <=> Acetoacetyl-CoA. 2 Acetyl-CoA <=> CoA + Acetoacetyl-CoA (R00238, EC 2.3.1.9). Catalysed by acetyl-CoA C-acetyltransferase: Calni_1354.
  trans-Anhydromevalonate 5-phosphate => Isopentenyl phosphate. trans-Anhydromevalonate 5-phosphate <=> Isopentenyl phosphate + CO2 (R12895, EC 4.1.1.126). Catalysed by flavin prenyltransferase: Calni_1759.
  1-Hydroxy-2-methyl-2-butenyl 4-diphosphate => Dimethylallyl diphosphate. Dimethylallyl diphosphate + 2 Oxidized ferredoxin + H2O <=> 1-Hydroxy-2-methyl-2-butenyl 4-diphosphate + 2 Reduced ferredoxin + 2 H+ (R08210, EC 1.17.7.4). Catalysed by 4-hydroxy-3-methylbut-2-en-1-yl diphosphate reductase: Calni_0094.
  trans,trans-Farnesyl diphosphate => di-trans,poly-cis-Undecaprenyl diphosphate. trans,trans-Farnesyl diphosphate + 8 Isopentenyl diphosphate <=> di-trans,poly-cis-Undecaprenyl diphosphate + 8 Diphosphate (R06447, EC 2.5.1.31). Catalysed by undecaprenyl diphosphate synthase: Calni_2001.
  trans,trans-Farnesyl diphosphate => all-trans-Octaprenyl diphosphate. trans,trans-Farnesyl diphosphate + 5 Isopentenyl diphosphate <=> all-trans-Octaprenyl diphosphate + 5 Diphosphate (R09248, EC 2.5.1.90). Catalysed by octaprenyl-diphosphate synthase: Calni_0561.

[Compounds on the reference map, across all species]
Pyruvate; Acetyl-CoA; D-Glyceraldehyde 3-phosphate; Isopentenyl diphosphate; Dimethylallyl diphosphate; Acetoacetyl-CoA; Geranyl diphosphate; Geranylgeranyl diphosphate; (S)-3-Hydroxy-3-methylglutaryl-CoA; (R)-Mevalonate; trans,trans-Farnesyl diphosphate; (R)-5-Phosphomevalonate; (2E,6E)-Farnesol; (R)-5-Diphosphomevalonate; all-trans-Hexaprenyl diphosphate; cis-1,4-Polyisoprene; 2-trans,6-trans-Farnesal; all-trans-Nonaprenyl diphosphate; all-trans-Octaprenyl diphosphate; all-trans-Heptaprenyl diphosphate; Protein C-terminal S-farnesyl-L-cysteine; di-trans,poly-cis-Undecaprenyl diphosphate; Protein C-terminal S-farnesyl-L-cysteine methyl ester; Phytyl diphosphate; ditrans,polycis-Polyprenyl diphosphate; Polyprenol; 2-C-Methyl-D-erythritol 4-phosphate; 4-(Cytidine 5'-diphospho)-2-C-methyl-D-erythritol; 2-Phospho-4-(cytidine 5'-diphospho)-2-C-methyl-D-erythritol; 1-Deoxy-D-xylulose 5-phosphate; 2-C-Methyl-D-erythritol 2,4-cyclodiphosphate; 1-Hydroxy-2-methyl-2-butenyl 4-diphosphate; Isoprene; 2-cis,6-trans-Farnesyl diphosphate; all-trans-Decaprenyl diphosphate; trans,octacis-Decaprenyl diphosphate; Farnesylcysteine; 2-cis,6-cis-Farnesyl diphosphate; tritrans,heptacis-Undecaprenyl diphosphate; trans,polycis-Polyprenyl diphosphate; S-Farnesyl protein; trans,trans-Farnesyl phosphate; Isopentenyl phosphate; (R)-Mevalonate 3-phosphate; (R)-Mevalonate 3,5-bisphosphate; trans-Anhydromevalonate 5-phosphate

[Related pathways]
  Glycolysis / Gluconeogenesis; Ubiquinone and other terpenoid-quinone biosynthesis; Cysteine and methionine metabolism
